Pentose phosphate pathway in Rotaria socialis

Class: Carbohydrate degradation. Proteins placed by automatic annotation (unreviewed entries).

Sub-pathway: D-ribose 5-phosphate from D-ribulose 5-phosphate (non-oxidative stage)
Step 1 of 1: ribose-5-phosphate isomerase (EC 5.3.1.6). Genes: UJA718_LOCUS1305 (A0A819Z5A7)
  aldehydo-D-ribose 5-phosphate = D-ribulose 5-phosphate [RHEA:14657]

Sub-pathway: D-glyceraldehyde 3-phosphate and beta-D-fructose 6-phosphate from D-ribose 5-phosphate and D-xylulose 5-phosphate (non-oxidative stage)
Step 2 of 3: transaldolase (EC 2.2.1.2). Genes: UJA718_LOCUS25181 (A0A818H8Z7)
  D-sedoheptulose 7-phosphate + D-glyceraldehyde 3-phosphate = D-erythrose 4-phosphate + beta-D-fructose 6-phosphate [RHEA:17053]

Sub-pathway: D-ribulose 5-phosphate from D-glucose 6-phosphate (oxidative stage)
Step 1 of 3: glucose-6-phosphate dehydrogenase (NADP(+)) (EC 1.1.1.49); glucose-6-phosphate dehydrogenase [NAD(P)(+)] (EC 1.1.1.363). Genes: UJA718_LOCUS298 (A0A817SYQ2), UJA718_LOCUS21280 (A0A820R5E2)
  D-glucose 6-phosphate + NADP(+) = 6-phospho-D-glucono-1,5-lactone + NADPH + H(+) [RHEA:15841]
Step 3 of 3: phosphogluconate dehydrogenase (NADP(+)-dependent, decarboxylating) (EC 1.1.1.44). Genes: UJA718_LOCUS3809 (A0A819YE33), UJA718_LOCUS34730 (A0A821GKA2), UJA718_LOCUS36406 (A0A821IGS4)
  6-phospho-D-gluconate + NADP(+) = D-ribulose 5-phosphate + CO2 + NADPH [RHEA:10116]

Not placed at a step:
Other members. Genes: UJA718_LOCUS45318 (A0A821UUK3)
